Folate biosynthesis in Tanticharoenia sakaeratensis NBRC 103193
Subsystem of EMBL GEMs Tanticharoenia sakaeratensis NBRC 103193, a genome-scale metabolic model of Tanticharoenia sakaeratensis NBRC 103193. It holds 3 reactions and 2 genes.
The model file names no subsystems; reactions are grouped by the subsystem or pathway that their identifiers have in BiGG, VMH, KEGG or MetaCyc, so a group may be only a fragment of its pathway.

reaction | equation | compartment | EC | gene rule | PMID
Dihydroneopterin aldolase | Dihydroneopterin → Glycolaldehyde + 2 Amino 4 hydroxy 6 hydroxymethyl 7 8 dihydropteridine | cytosol | - | WP_048847558.1 | -
Dihydropteroate synthase | 4-Aminobenzoate + 2 Amino 4 hydroxy 6 hydroxymethyl 7 8 dihydropteridine → Dihydropteroate + H2O | cytosol | - | WP_084712090.1 | -
PABB | Chorismate + Ammonium → 4-amino-4-deoxychorismate + H2O | cytosol | 2.6.1.85 | - | -

Genes: WP_048847558.1, WP_084712090.1